Organism: Geobacter anodireducens. Proteins placed by automatic annotation (unreviewed entries).

Sub-pathway: L-homoserine from L-aspartate
Step 1 of 3: aspartate kinase (EC 2.7.2.4). Genes: SE37_05665 (A0A0C1QNE8)
  L-aspartate + ATP = 4-phospho-L-aspartate + ADP [RHEA:23776]
Step 2 of 3: aspartate-semialdehyde dehydrogenase (EC 1.2.1.11). Genes: asd (SE37_11695, A0A0C1QYJ3)
  L-aspartate 4-semialdehyde + phosphate + NADP(+) = 4-phospho-L-aspartate + NADPH + H(+) [RHEA:24284]
Step 3 of 3: homoserine dehydrogenase (EC 1.1.1.3). Genes: SE37_06730 (A0A0C1U3I3)
  L-homoserine + NADP(+) = L-aspartate 4-semialdehyde + NADPH + H(+) [RHEA:15761]

Sub-pathway: L-methionine from L-homocysteine (MetH route)
Step 1 of 1: methionine synthase (EC 2.1.1.13). Genes: SE37_11875 (A0A0C1TRA8)
  (6S)-5-methyl-5,6,7,8-tetrahydrofolate + L-homocysteine = (6S)-5,6,7,8-tetrahydrofolate + L-methionine [RHEA:11172]

Sub-pathway: O-acetyl-L-homoserine from L-homoserine
Step 1 of 1: homoserine O-acetyltransferase (EC 2.3.1.31). Genes: metX (SE37_02980, A0A0C1QLZ5)
  L-homoserine + acetyl-CoA = O-acetyl-L-homoserine + CoA [RHEA:13701]

Pathway: L-methionine biosynthesis via de novo pathway (amino-acid biosynthesis) in Geobacter anodireducens.
